Guanine degradation in Piprites chloris

Class: Purine metabolism. Proteins placed by automatic annotation (unreviewed entries).

Sub-pathway: xanthine from guanine
Step 1 of 1: guanine deaminase (EC 3.5.4.3). Genes: Gda (PIPCHL_R02753, A0A7L0J0X0)
  guanine + H2O + H(+) = xanthine + NH4(+) [RHEA:14665]
